Protein translocation > chloroplast > thylakoid membrane SRP insertion system > SRP43-SRP54 transit complex > component cpSRP43
Oryza sativa Japonica Group, MapMan bin assignment (MapMan store resource 541)

Identifier: 23.1.7.3.1
Parent bin: Protein translocation > chloroplast > thylakoid membrane SRP insertion system > SRP43-SRP54 transit complex

Genes assigned to this bin (1):
- LOC4331514 (probable signal recognition particle 43 kDa protein, chloroplastic)
